A KEGG organism pathway
Organism: Acropora muricata (staghorn coral) (Eukaryotes > Animals > other Eumetazoa > Cnidarians)
Genes are placed on KEGG's reference pathway by orthology. The organism may not use every step.
Only part of this genome's gene assignments is listed here.

Reactions:
  5-Phosphoribosylamine => 5'-Phosphoribosylglycinamide. ATP + 5-Phosphoribosylamine + Glycine <=> ADP + Orthophosphate + 5'-Phosphoribosylglycinamide (R04144, EC 6.3.4.13). Catalysed by phosphoribosylamine--glycine ligase / phosphoribosylglycinamide formyltransferase / phosphoribosylformylglycinamidine cyclo-ligase: 136924829.
  5'-Phosphoribosylglycinamide => 5'-Phosphoribosyl-N-formylglycinamide. 10-Formyltetrahydrofolate + 5'-Phosphoribosylglycinamide <=> Tetrahydrofolate + 5'-Phosphoribosyl-N-formylglycinamide (R04325, EC 2.1.2.2). Catalysed by phosphoribosylamine--glycine ligase / phosphoribosylglycinamide formyltransferase / phosphoribosylformylglycinamidine cyclo-ligase: 136924829.
  5'-Phosphoribosyl-N-formylglycinamide => 2-(Formamido)-N1-(5'-phosphoribosyl)acetamidine. ATP + 5'-Phosphoribosyl-N-formylglycinamide + L-Glutamine + H2O <=> ADP + Orthophosphate + 2-(Formamido)-N1-(5'-phosphoribosyl)acetamidine + L-Glutamate (R04463, EC 6.3.5.3). Catalysed by phosphoribosylformylglycinamidine synthase: 136916946.
  2-(Formamido)-N1-(5'-phosphoribosyl)acetamidine => Aminoimidazole ribotide. ATP + 2-(Formamido)-N1-(5'-phosphoribosyl)acetamidine <=> ADP + Orthophosphate + Aminoimidazole ribotide (R04208, EC 6.3.3.1). Catalysed by phosphoribosylamine--glycine ligase / phosphoribosylglycinamide formyltransferase / phosphoribosylformylglycinamidine cyclo-ligase: 136924829.
  Allantoate <=> Urea. Allantoate + H2O <=> (S)-Ureidoglycolate + Urea (R02422, EC 3.5.3.4). Catalysed by allantoicase: 136912986.
  IMP => N6-(1,2-Dicarboxyethyl)-AMP. GTP + IMP + L-Aspartate <=> GDP + Orthophosphate + N6-(1,2-Dicarboxyethyl)-AMP (R01135, EC 6.3.4.4). Catalysed by adenylosuccinate synthase: 136909085.
  Xanthosine 5'-phosphate => GMP. ATP + Xanthosine 5'-phosphate + Ammonia <=> AMP + Diphosphate + GMP (R01230, EC 6.3.5.2). Catalysed by GMP synthase (glutamine-hydrolysing): 136927086.
  Xanthosine 5'-phosphate => GMP. ATP + Xanthosine 5'-phosphate + L-Glutamine + H2O <=> AMP + Diphosphate + GMP + L-Glutamate (R01231, EC 6.3.5.2). Catalysed by GMP synthase (glutamine-hydrolysing): 136927086.
  D-Ribose 5-phosphate => 5-Phospho-alpha-D-ribose 1-diphosphate. ATP + D-Ribose 5-phosphate <=> AMP + 5-Phospho-alpha-D-ribose 1-diphosphate (R01049, EC 2.7.6.1). Catalysed by ribose-phosphate pyrophosphokinase: 136916374.
  Hypoxanthine => IMP. IMP + Diphosphate <=> Hypoxanthine + 5-Phospho-alpha-D-ribose 1-diphosphate (R01132, EC 2.4.2.8). Catalysed by hypoxanthine phosphoribosyltransferase: 136892952.
  Adenosine <=> AMP. ATP + Adenosine <=> ADP + AMP (R00185, EC 2.7.1.20). Catalysed by adenosine kinase: 136914050.
  Xanthine => Xanthosine 5'-phosphate. Xanthosine 5'-phosphate + Diphosphate <=> Xanthine + 5-Phospho-alpha-D-ribose 1-diphosphate (R02142, EC 2.4.2.8). Catalysed by hypoxanthine phosphoribosyltransferase: 136892952.
  Urea => HCO3- + Ammonia. Urea + 2 H2O <=> HCO3- + 2 Ammonia (R13420, EC 3.5.1.5). Catalysed by urease: 136927085.
  ATP => AMP. ATP + H2O <=> AMP + Diphosphate (R00087, EC 3.6.1.9). Catalysed by ectonucleotide pyrophosphatase/phosphodiesterase family member 1/3: 136898654.
  3',5'-Cyclic AMP => AMP. 3',5'-Cyclic AMP + H2O <=> AMP (R00191, EC 3.1.4.17, 3.1.4.53). Catalysed by cAMP-specific phosphodiesterase 4: 136899211; calcium/calmodulin-dependent 3',5'-cyclic nucleotide phosphodiesterase: 136891043.
  GMP => IMP. IMP + Ammonia + NADP+ <=> GMP + NADPH + H+ (R01134, EC 1.7.1.7). Catalysed by GMP reductase: 136927576.
  Guanine => GMP. GMP + Diphosphate <=> Guanine + 5-Phospho-alpha-D-ribose 1-diphosphate (R01229, EC 2.4.2.8). Catalysed by hypoxanthine phosphoribosyltransferase: 136892952.
  GTP => GMP. GTP + H2O <=> GMP + Diphosphate (R00426, EC 3.6.1.9). Catalysed by ectonucleotide pyrophosphatase/phosphodiesterase family member 1/3: 136898654.
  3',5'-Cyclic GMP => GMP. 3',5'-Cyclic GMP + H2O <=> GMP (R01234, EC 3.1.4.17). Catalysed by calcium/calmodulin-dependent 3',5'-cyclic nucleotide phosphodiesterase: 136891043.
  P1,P3-Bis(5'-adenosyl) triphosphate => ADP. P1,P3-Bis(5'-adenosyl) triphosphate + H2O <=> ADP + AMP (R00187, EC 3.6.1.29). Catalysed by bis(5'-adenosyl)-triphosphatase: 136910391.
  alpha-D-Ribose 1-phosphate <=> D-Ribose 5-phosphate (R01057, EC 5.4.2.2). Catalysed by phosphoglucomutase: 136898301.

The pathway described above: Purine metabolism - Acropora muricata (staghorn coral)
KEGG pathway amua00230
Class: Metabolism > Nucleotide metabolism

Modules complete in this genome:
  De novo purine biosynthesis, PRPP + glutamine => IMP (M00048)
  Adenine ribonucleotide biosynthesis, IMP => ADP,ATP (M00049)
  PRPP biosynthesis, ribose-5P => PRPP (M00005)
